beta-Lactam resistance - Ligilactobacillus animalis
KEGG pathway lani01501
Organism: Ligilactobacillus animalis (Prokaryotes > Bacteria > Bacilli > Ligilactobacillus)
Genes are placed on KEGG's reference pathway by orthology. The organism may not use every step.
Only part of this genome's gene assignments is listed here.
Class: Human Diseases > Drug resistance: antimicrobial

The beta-lactam antibiotics are the most widely used group of antibiotics, which exert their effect by interfering with the structural crosslinking of peptidoglycans in bacterial cell walls. Over the past decades, a rapid increase in the number of beta-lactam-resistant clinical isolates is observed. Bacterial resistance to beta-lactam antibiotics can be achieved by any of the following strategies: producing inactivating enzymes called beta-lactamases, altering the beta-lactam targets of penicillin-binding proteins (PBPs), reducing transport of beta-lactams into the periplasmic space via changes in porins, and using the mechanisms for exclusion of beta-lactams by way of efflux pumps. Resistance may result from intrinsic properties of organisms, through gene mutations, and through plasmid- and transposon-specified genes.

Interactions and regulation (reference wiring, genes placed by orthology):
- FAX13_01605 [penP] inhibits beta-Lactam antibiotics.
- beta-Lactam antibiotics inhibits FAX13_05265 [mrcA].
- beta-Lactam antibiotics indirectly activates FAX13_06655 [oppA].

Genes:
- FAX13_05265: PBP1A family penicillin-binding protein [K05366; EC 2.4.99.28, 3.4.16.4]
- FAX13_06655: peptide ABC transporter substrate-binding protein [K15580]
- FAX13_01605: serine hydrolase [K17836; EC 3.5.2.6]
